A KEGG organism pathway
Organism: Pectobacterium araliae (Prokaryotes > Bacteria > Enterobacteria > Pectobacterium)
Genes are placed on KEGG's reference pathway by orthology. The organism may not use every step.
Only part of this genome's gene assignments is listed here.

Reaction sequence 1:
1. Pyruvate + Thiamin diphosphate => 2-(alpha-Hydroxyethyl)thiamine diphosphate. Pyruvate + Thiamin diphosphate <=> 2-(alpha-Hydroxyethyl)thiamine diphosphate + CO2 (R00014, EC 1.2.4.1). Catalysed by pyruvate dehydrogenase E1 component: aceE (PEC302110_33230).
2. 2-(alpha-Hydroxyethyl)thiamine diphosphate + Enzyme N6-(lipoyl)lysine <=> [Dihydrolipoyllysine-residue acetyltransferase] S-acetyldihydrolipoyllysine + Thiamin diphosphate (R03270, EC 1.2.4.1). Catalysed by pyruvate dehydrogenase E1 component: aceE.
3. [Dihydrolipoyllysine-residue acetyltransferase] S-acetyldihydrolipoyllysine <=> Acetyl-CoA + Enzyme N6-(dihydrolipoyl)lysine. Acetyl-CoA + Enzyme N6-(dihydrolipoyl)lysine <=> CoA + [Dihydrolipoyllysine-residue acetyltransferase] S-acetyldihydrolipoyllysine (R02569, EC 2.3.1.12). Catalysed by pyruvate dehydrogenase E2 component (dihydrolipoyllysine-residue acetyltransferase): aceF (PEC302110_33220).
- Alternative to steps 1-3: Pyruvate => Acetyl-CoA. Pyruvate + CoA + NAD+ <=> Acetyl-CoA + CO2 + NADH + H+ (R00209, EC 1.2.1.104). Catalysed by pyruvate dehydrogenase E1 component: aceE; dihydrolipoyl dehydrogenase: lpdA (PEC302110_33210); pyruvate dehydrogenase E2 component (dihydrolipoyllysine-residue acetyltransferase): aceF. Alternatively: 2 Reduced ferredoxin + Acetyl-CoA + CO2 + 2 H+ <=> 2 Oxidized ferredoxin + Pyruvate + CoA (R01196, EC 1.2.7.1). Catalysed by pyruvate-ferredoxin/flavodoxin oxidoreductase: nifJ (PEC302110_07410). Alternatively: Pyruvate + CoA + Oxidized flavodoxin <=> Acetyl-CoA + CO2 + Reduced flavodoxin (R10866, EC 1.2.8.1). Catalysed by pyruvate-ferredoxin/flavodoxin oxidoreductase: nifJ.
4. Enzyme N6-(dihydrolipoyl)lysine <=> Enzyme N6-(lipoyl)lysine. Enzyme N6-(dihydrolipoyl)lysine + NAD+ <=> Enzyme N6-(lipoyl)lysine + NADH + H+ (R07618, EC 1.8.1.4). Catalysed by dihydrolipoyl dehydrogenase: lpdA.

Reaction sequence 2:
1. Acetyl-CoA <=> Acetyl phosphate. Acetyl-CoA + Orthophosphate <=> CoA + Acetyl phosphate (R00230, EC 2.3.1.8). Catalysed by phosphate acetyltransferase: pta (PEC302110_26240).
2. Acetyl phosphate <=> Acetate. ATP + Acetate <=> ADP + Acetyl phosphate (R00315, EC 2.7.2.1). Catalysed by acetate kinase: ackA (PEC302110_26230).

Reaction sequence 3:
1. Phosphoenolpyruvate + CO2 => Oxaloacetate. Orthophosphate + Oxaloacetate <=> H2O + Phosphoenolpyruvate + CO2 (R00345, EC 4.1.1.31). Catalysed by phosphoenolpyruvate carboxylase: ppc (PEC302110_01210).
2. Oxaloacetate <=> (S)-Malate. (S)-Malate + NAD+ <=> Oxaloacetate + NADH + H+ (R00342, EC 1.1.1.37). Catalysed by malate dehydrogenase: mdh (PEC302110_33600).

Further reactions:
- (S)-Malate <=> Pyruvate + CO2. (S)-Malate + NADP+ <=> Pyruvate + CO2 + NADPH + H+ (R00216, EC 1.1.1.40). Catalysed by malate dehydrogenase (oxaloacetate-decarboxylating)(NADP+): maeB (PEC302110_07690).
- Pyruvate <=> Phosphoenolpyruvate. ATP + Pyruvate + H2O <=> AMP + Phosphoenolpyruvate + Orthophosphate (R00199, EC 2.7.9.2). Catalysed by pyruvate, water dikinase: ppsA (PEC302110_23630).
- Acetyl phosphate => Acetate. Acetyl phosphate + H2O <=> Acetate + Orthophosphate (R00317, EC 3.6.1.7). Catalysed by acylphosphatase: yccX (PEC302110_14890).
- Acetyl-CoA + Formate <=> Pyruvate. Acetyl-CoA + Formate <=> CoA + Pyruvate (R00212, EC 2.3.1.54). Catalysed by formate C-acetyltransferase: pflB (PEC302110_17240).
- Acetate <=> Acetyl adenylate. ATP + Acetate <=> Diphosphate + Acetyl adenylate (R00316, EC 6.2.1.1). Catalysed by acetyl-CoA synthetase: acs (PEC302110_07290).
- Acetyl adenylate <=> Acetyl-CoA. Acetyl adenylate + CoA <=> AMP + Acetyl-CoA (R00236, EC 6.2.1.1). Catalysed by acetyl-CoA synthetase: acs.
- Acetyl-CoA => (S)-Malate. (S)-Malate + CoA <=> Acetyl-CoA + H2O + Glyoxylate (R00472, EC 2.3.3.9). Catalysed by malate synthase: aceB (PEC302110_03920).
- Acetyl-CoA => Malonyl-CoA. ATP + Acetyl-CoA + HCO3- <=> ADP + Orthophosphate + Malonyl-CoA (R00742, EC 6.4.1.2). Catalysed by acetyl-CoA carboxylase, biotin carboxylase subunit: accC (PEC302110_37240); acetyl-CoA carboxylase carboxyl transferase subunit alpha: accA (PEC302110_09370); acetyl-CoA carboxylase carboxyl transferase subunit beta: accD (PEC302110_26390); acetyl-CoA carboxylase biotin carboxyl carrier protein: accB (PEC302110_37230).
- Acetyl-CoA => alpha-Isopropylmalate. alpha-Isopropylmalate + CoA <=> Acetyl-CoA + 3-Methyl-2-oxobutanoic acid + H2O (R01213, EC 2.3.3.13). Catalysed by 2-isopropylmalate synthase: leuA (PEC302110_05880).
- Oxaloacetate <=> Phosphoenolpyruvate. ATP + Oxaloacetate <=> ADP + Phosphoenolpyruvate + CO2 (R00341, EC 4.1.1.49). Catalysed by phosphoenolpyruvate carboxykinase (ATP): pckA (PEC302110_02680).
- (S)-Malate <=> Fumarate. (S)-Malate <=> Fumarate + H2O (R01082, EC 4.2.1.2). Catalysed by fumarate hydratase, class I: fumA (PEC302110_07960); fumarate hydratase, class II: fumC (PEC302110_20330).
- Fumarate => Succinate. Quinone + Succinate <=> Hydroquinone + Fumarate (R02164, EC 1.3.5.1). Catalysed by succinate dehydrogenase flavoprotein subunit: frdA (PEC302110_04140); succinate dehydrogenase iron-sulfur subunit: PEC302110_04130; succinate dehydrogenase subunit C: frdC (PEC302110_04120); succinate dehydrogenase subunit D: frdD (PEC302110_04110).
- (S)-Malate <=> Oxaloacetate. (S)-Malate + FAD <=> Oxaloacetate + FADH2 (R01257, EC 1.1.5.4). Catalysed by malate dehydrogenase (quinone): mqo (PEC302110_26700).
- (S)-Lactate => Pyruvate. (S)-Lactate + 2 Ferricytochrome c <=> Pyruvate + 2 Ferrocytochrome c + 2 H+ (R00196, EC 1.1.2.3). Catalysed by L-lactate dehydrogenase (cytochrome): lldD (PEC302110_39490).
- Ethanol <=> Acetaldehyde. Ethanol + NADP+ <=> Acetaldehyde + NADPH + H+ (R00746, EC 1.1.1.2). Catalysed by alcohol dehydrogenase (NADP+): yahK (PEC302110_04410).
- Acetaldehyde <=> Acetyl-CoA. Acetaldehyde + CoA + NAD+ <=> Acetyl-CoA + NADH + H+ (R00228, EC 1.2.1.10). Catalysed by acetaldehyde dehydrogenase / alcohol dehydrogenase: adhE (PEC302110_19740).
- Ethanol <=> Acetaldehyde. Ethanol + NAD+ <=> Acetaldehyde + NADH + H+ (R00754, EC 1.1.1.1). Catalysed by S-(hydroxymethyl)glutathione dehydrogenase / alcohol dehydrogenase: PEC302110_16610; acetaldehyde dehydrogenase / alcohol dehydrogenase: adhE.
- Methylglyoxal => Pyruvate. Methylglyoxal + NAD+ + H2O <=> Pyruvate + NADH + H+ (R00203, EC 1.2.1.22). Catalysed by lactaldehyde dehydrogenase / glycolaldehyde dehydrogenase: aldA (PEC302110_39500).
- (S)-Lactaldehyde => (S)-Lactate. (S)-Lactaldehyde + NAD+ + H2O <=> (S)-Lactate + NADH + H+ (R01446, EC 1.2.1.22). Catalysed by lactaldehyde dehydrogenase / glycolaldehyde dehydrogenase: aldA.

Other genes on the map:
- ghrB (PEC302110_39900): glyoxylate/hydroxypyruvate/2-ketogluconate reductase [K00090; EC 1.1.1.79, 1.1.1.81, 1.1.1.215]

This pathway is Pyruvate metabolism - Pectobacterium araliae.
KEGG pathway parl00620
Class: Metabolism > Carbohydrate metabolism

Modules complete in this genome:
- Phosphate acetyltransferase-acetate kinase pathway, acetyl-CoA => acetate (M00579)
- CAM (Crassulacean acid metabolism), dark (M00168)
- Pyruvate oxidation, pyruvate => acetyl-CoA (M00307)
